Two-component system - Mariniblastus fucicola
KEGG pathway mff02020
Organism: Mariniblastus fucicola (Prokaryotes > Bacteria > Planctomycetota > Mariniblastus)
Genes are placed on KEGG's reference pathway by orthology. The organism may not use every step.
Class: Environmental Information Processing > Signal transduction

Interactions and regulation (reference wiring, genes placed by orthology)
* Key: -> activation, -| inhibition, => induced expression, =| repressed expression, --- binding, -+- dissociation, ..> indirect effect, -/- lost interaction, ... state change.
* Orthophosphate is linked to phoR_2 (relation type not given)
* phoR_2 -> phoP_3; regX3 (phosphorylation)
* phoP_3 => phoA
* regX3 => phoA; MFFC18_42350 [phoD]
* csrA group (csrA, MFFC18_11530 [csrA], MFFC18_05620 [csrA], MFFC18_33870 [csrA], MFFC18_46140 [csrA], MFFC18_50520 [csrA], MFFC18_17760 [csrA], MFFC18_36950 [csrA]) => barA_2
* Copper is linked to cusS (relation type not given)
* glnD_2 -> glnB_2/glnB_3
* Zinc cation/Lead is linked to zraS_1 (relation type not given)
* zraS_1 -> zraR_7 (phosphorylation)
* glnG_1/ntrC_1/ntrC_2 => glnII/glnA
* vnfA/zraR_12 => thlA
* the complex of mcpC + cheA_2 -> phoP_2 (phosphorylation)
* the complex of mcpB/mcpC + cheW/cheV -> phoP_1; evgS_2 (phosphorylation)
* evgS_2 -| mcpB/mcpC (demethylation)
* evgS_2 -> mcpB/mcpC (methylation)
* Oxygen is linked to fixL_1 (relation type not given)
* regB -> regA (phosphorylation)
* regA => zraR_5; MFFC18_02650 [ccoNO]; ccoP; cydA; cydB

Genes
* phoR_2 (MFFC18_19860): Alkaline phosphatase synthesis sensor protein PhoR [K07636; EC 2.7.13.3]
* phoP_3 (MFFC18_50440): Alkaline phosphatase synthesis transcriptional regulatory protein PhoP [K07657]
* regX3 (MFFC18_13090): Sensory transduction protein regX3 [K07658]
* phoA (MFFC18_31360): Alkaline phosphatase precursor [K01077; EC 3.1.3.1]
* MFFC18_42350: PhoD-like phosphatase [K01113; EC 3.1.3.1]
* pstS (MFFC18_50390): Phosphate-binding protein PstS precursor [K02040]
* degS (MFFC18_12030): Serine endoprotease DegS [K04771; EC 3.4.21.107]
* MFFC18_11360: Trypsin [K04771; EC 3.4.21.107]
* degP_2 (MFFC18_13280): Periplasmic serine endoprotease DegP precursor [K04771; EC 3.4.21.107]
* MFFC18_00800: serine endoprotease [K04771; EC 3.4.21.107]
* degP_6 (MFFC18_44810): Periplasmic serine endoprotease DegP precursor [K04771; EC 3.4.21.107]
* mucD_3 (MFFC18_46040): putative periplasmic serine endoprotease DegP-like precursor [K04771; EC 3.4.21.107]
* degP_5 (MFFC18_32980): Periplasmic serine endoprotease DegP precursor [K04771; EC 3.4.21.107]
* degP_1 (MFFC18_09200): Periplasmic serine endoprotease DegP precursor [K04771; EC 3.4.21.107]
* htrB (MFFC18_09220): Serine protease Do-like HtrB [K04771; EC 3.4.21.107]
* hhoB (MFFC18_16040): Putative serine protease HhoB precursor [K04771; EC 3.4.21.107]
* mucD_1 (MFFC18_16050): putative periplasmic serine endoprotease DegP-like precursor [K04771; EC 3.4.21.107]
* MFFC18_38470: serine endoprotease [K04771; EC 3.4.21.107]
* mucD_2 (MFFC18_38480): putative periplasmic serine endoprotease DegP-like precursor [K04771; EC 3.4.21.107]
* degP_4 (MFFC18_24520): Periplasmic serine endoprotease DegP precursor [K04771; EC 3.4.21.107]
* degQ_3 (MFFC18_34130): Periplasmic pH-dependent serine endoprotease DegQ precursor [K04771; EC 3.4.21.107]
* MFFC18_34140: serine endoprotease [K04771; EC 3.4.21.107]
* cusS (MFFC18_09120): Sensor kinase CusS [K07644; EC 2.7.13.3]
* cusB (MFFC18_19180): Cation efflux system protein CusB precursor [K07798]
* cusA (MFFC18_19170): Cation efflux system protein CusA [K07787]
* fliC (MFFC18_32520): B-type flagellin [K02406]
* sigD_3 (MFFC18_32930): RNA polymerase sigma-D factor [K02405]
* fliA (MFFC18_31820): RNA polymerase sigma factor FliA [K02405]
* pomA (MFFC18_32740): Chemotaxis protein PomA [K02556]
* ctaA (MFFC18_49820): Heme A synthase [K02259; EC 1.17.99.9]
* yycF (MFFC18_23790): Transcriptional regulatory protein YycF [K07668]
* dnaA_1 (MFFC18_00010): Chromosomal replication initiator protein DnaA [K02313]
* dnaA_2 (MFFC18_33900): Chromosomal replication initiator protein DnaA [K02313]
* spo0F (MFFC18_02580): Sporulation initiation phosphotransferase F [K02490]
* MFFC18_33950: ATP:dephospho-CoA triphosphoribosyl transferase [K05966; EC 2.4.2.52]
* ybhF_5 (MFFC18_31870): putative ABC transporter ATP-binding protein YbhF [K09697; EC 7.2.2.4]
* drrA_2 (MFFC18_33260): Daunorubicin/doxorubicin resistance ATP-binding protein DrrA [K09697; EC 7.2.2.4]
* MFFC18_31860: ABC-2 family transporter protein [K09696]
* MFFC18_33250: ABC-2 family transporter protein [K09696]
* barA_2 (MFFC18_03430): Signal transduction histidine-protein kinase BarA [K07678; EC 2.7.13.3]
* csrA (MFFC18_09680): Carbon storage regulator [K03563]
* MFFC18_11530: hypothetical protein [K03563]
* MFFC18_05620: hypothetical protein [K03563]
* MFFC18_33870: hypothetical protein [K03563]
* MFFC18_46140: hypothetical protein [K03563]
* MFFC18_50520: hypothetical protein [K03563]
* MFFC18_17760: hypothetical protein [K03563]
* MFFC18_36950: hypothetical protein [K03563]
* MFFC18_08230: Flp/Fap pilin component [K02651]
* MFFC18_43370: Flp/Fap pilin component [K02651]
* MFFC18_11460: hypothetical protein [K02651]
* MFFC18_08260: hypothetical protein [K02279]
* pulD (MFFC18_08270): Type II secretion system protein D precursor [K02280]
* minD (MFFC18_08280): Septum site-determining protein MinD [K02282]
* MFFC18_20180: Putative conjugal transfer protein [K02283; EC 7.4.2.8]
* MFFC18_20190: Bacterial type II secretion system protein F domain protein [K12510]
* MFFC18_20200: Bacterial type II secretion system protein F domain protein [K12511]
* glnD_2 (MFFC18_49110): Bifunctional uridylyltransferase/uridylyl-removing enzyme [K00990; EC 2.7.7.59]
* glnB_2 (MFFC18_45000): Nitrogen regulatory protein P-II [K04751]
* glnB_3 (MFFC18_49100): Nitrogen regulatory protein P-II [K04751]
* glnG_1 (MFFC18_02380): Nitrogen regulation protein NR(I) [K07712]
* ntrC_1 (MFFC18_23340): Nitrogen assimilation regulatory protein [K07712]
* ntrC_2 (MFFC18_48390): Nitrogen assimilation regulatory protein [K07712]
* glnII (MFFC18_06530): Glutamine synthetase 2 [K01915; EC 6.3.1.2]
* glnA (MFFC18_08310): Glutamine synthetase [K01915; EC 6.3.1.2]
* zraR_5 (MFFC18_17440): Transcriptional regulatory protein ZraR [K02584]
* zraS_1 (MFFC18_02560): Sensor protein ZraS [K07709; EC 2.7.13.3]
* zraR_7 (MFFC18_32570): Transcriptional regulatory protein ZraR [K07713]
* vnfA (MFFC18_00960): Nitrogen fixation protein VnfA [K07714]
* zraR_12 (MFFC18_48450): Transcriptional regulatory protein ZraR [K07714]
* thlA (MFFC18_10900): Acetyl-CoA acetyltransferase [K00626; EC 2.3.1.9]
* rpoN (MFFC18_08170): RNA polymerase sigma-54 factor [K03092]
* evgS_2 (MFFC18_24290): Sensor protein EvgS precursor [K13924; EC 2.1.1.80, 3.1.1.61]
* mcpB (MFFC18_12890): Methyl-accepting chemotaxis protein McpB [K03406]
* mcpC (MFFC18_05100): Methyl-accepting chemotaxis protein McpC [K02660, K03406]
* cheW (MFFC18_12880): Chemotaxis protein CheW [K03408]
* cheV (MFFC18_05090): Chemotaxis protein CheV [K03408]
* phoP_1 (MFFC18_05080): Alkaline phosphatase synthesis transcriptional regulatory protein PhoP [K03413]
* cheA_2 (MFFC18_12900): Chemotaxis protein CheA [K06596]
* phoP_2 (MFFC18_12870): Alkaline phosphatase synthesis transcriptional regulatory protein PhoP [K02658]
* cph1_1 (MFFC18_05690): Phytochrome-like protein cph1 [K11354; EC 2.7.13.3]
* fixL_1 (MFFC18_02610): Sensor protein FixL [K14986; EC 2.7.13.3]
* crp (MFFC18_23710): cAMP receptor protein [K10914]
* regB (MFFC18_00330): Sensor histidine kinase RegB [K15011; EC 2.7.13.3]
* regA (MFFC18_00880): Photosynthetic apparatus regulatory protein RegA [K15012]
* MFFC18_02650: hypothetical protein [K15862; EC 7.1.1.9]
* ccoP (MFFC18_02670): Cbb3-type cytochrome c oxidase subunit CcoP [K00406]
* cydA (MFFC18_36270): Cytochrome bd-I ubiquinol oxidase subunit 1 [K00425; EC 7.1.1.7]
* cydB (MFFC18_36260): Cytochrome bd-I ubiquinol oxidase subunit 2 [K00426; EC 7.1.1.7]
* MFFC18_42480: Outer membrane efflux protein [K12340]
* MFFC18_30230: Polysaccharide biosynthesis/export protein [K01991]
* MFFC18_46540: Polysaccharide biosynthesis/export protein [K01991]
* yfkJ (MFFC18_18890): Low molecular weight protein-tyrosine-phosphatase YfkJ [K25307; EC 3.1.3.48]
* wecB (MFFC18_01500): UDP-N-acetylglucosamine 2-epimerase [K01791; EC 5.1.3.14]
* celZ (MFFC18_09140): Endoglucanase Z precursor [K01179; EC 3.2.1.4]
* celH (MFFC18_36110): Endoglucanase H precursor [K01179; EC 3.2.1.4]
* evgS_1 (MFFC18_05670): Sensor protein EvgS precursor [K20974; EC 2.7.13.3]
